A KEGG organism pathway
Organism: Actinoallomurus sp. NBC_01490 (Prokaryotes > Bacteria > Actinomycetota > Actinoallomurus)
The steps and any description are KEGG's general ones. This genome's genes are matched to them by orthology.

## Reactions
Succinate + Quinone => Fumarate + Hydroquinone. Quinone + Succinate <=> Hydroquinone + Fumarate (R02164, EC 1.3.5.1). Catalysed by succinate dehydrogenase flavoprotein subunit: OG417_30950, OG417_43195, OG417_43220; succinate dehydrogenase iron-sulfur subunit: OG417_30955, OG417_43190, OG417_43225; succinate dehydrogenase cytochrome b subunit: sdhC (OG417_30945), OG417_43200.
Ubiquinone + NADH + H+ => Ubiquinol + NAD+. Ubiquinone + NADH + H+ + 4 H+ <=> Ubiquinol + NAD+ + 4 H+ (R11945, EC 7.1.1.2). Catalysed by NADH-quinone oxidoreductase subunit A: OG417_04810, OG417_49460; NADH-quinone oxidoreductase subunit B: OG417_35600, OG417_49455; NADH-quinone oxidoreductase subunit C: OG417_04820, OG417_49450; NADH-quinone oxidoreductase subunit D: OG417_49445, OG417_49975; NADH-quinone oxidoreductase subunit E: nuoE (OG417_49440); NADH-quinone oxidoreductase subunit F: OG417_27585, nuoF (OG417_49435); NADH-quinone oxidoreductase subunit G: OG417_49430; NADH-quinone oxidoreductase subunit H: nuoH (OG417_04825), nuoH (OG417_49425); NADH-quinone oxidoreductase subunit I: OG417_04850, nuoI (OG417_49420); NADH-quinone oxidoreductase subunit J: OG417_04855, OG417_49415; NADH-quinone oxidoreductase subunit K: nuoK (OG417_04860), nuoK (OG417_49410); NADH-quinone oxidoreductase subunit L: OG417_04865, nuoL (OG417_49405); NADH-quinone oxidoreductase subunit M: OG417_04870, OG417_49400; NADH-quinone oxidoreductase subunit N: OG417_04875, nuoN (OG417_49395).

## Other genes on the map
OG417_00175: FAD-dependent oxidoreductase [K03885; EC 1.6.5.9]
OG417_08065: FAD-dependent oxidoreductase [K03885; EC 1.6.5.9]
OG417_24485: NAD(P)/FAD-dependent oxidoreductase [K03885; EC 1.6.5.9]
OG417_24920: FAD-dependent oxidoreductase [K03885; EC 1.6.5.9]
OG417_43785: NAD(P)/FAD-dependent oxidoreductase [K03885; EC 1.6.5.9]
OG417_52235: FAD-dependent oxidoreductase [K03885; EC 1.6.5.9]
OG417_19510: Rieske (2Fe-2S) protein [K03890; EC 7.1.1.8]
OG417_00295: cytochrome bc complex cytochrome b subunit [K03891; EC 7.1.1.8]
OG417_19515: ubiquinol-cytochrome c reductase cytochrome b subunit [K03891; EC 7.1.1.8]
OG417_29390: ubiquinol-cytochrome c reductase cytochrome b subunit [K03891; EC 7.1.1.8]
OG417_48470: cytochrome b N-terminal domain-containing protein [K03891; EC 7.1.1.8]
OG417_19505: cytochrome c [K03889; EC 7.1.1.8]
OG417_27435: heme o synthase [K02257; EC 2.5.1.141]
OG417_19480: cytochrome c oxidase subunit 4 [K27109; EC 7.1.1.9]
OG417_19500: heme-copper oxidase subunit III [K02276; EC 7.1.1.9]
ctaD (OG417_19475): cytochrome c oxidase subunit I [K02274; EC 7.1.1.9]
ctaD (OG417_29395): cytochrome c oxidase subunit I [K02274; EC 7.1.1.9]
ctaD (OG417_33460): cytochrome c oxidase subunit I [K02274; EC 7.1.1.9]
ctaD (OG417_48480): cytochrome c oxidase subunit I [K02274; EC 7.1.1.9]
coxB (OG417_19470): cytochrome c oxidase subunit II [K02275; EC 7.1.1.9]
OG417_27495: COX15/CtaA family protein [K02259; EC 1.17.99.9]
OG417_00325: cytochrome ubiquinol oxidase subunit I [K00425; EC 7.1.1.7]
OG417_36245: cytochrome ubiquinol oxidase subunit I [K00425; EC 7.1.1.7]
OG417_52060: cytochrome ubiquinol oxidase subunit I [K00425; EC 7.1.1.7]
OG417_00330: cytochrome d ubiquinol oxidase subunit II [K00426; EC 7.1.1.7]
OG417_24265: cytochrome ubiquinol oxidase subunit I [K00426; EC 7.1.1.7]
OG417_36240: cytochrome d ubiquinol oxidase subunit II [K00426; EC 7.1.1.7]
cydB (OG417_52055): cytochrome d ubiquinol oxidase subunit II [K00426; EC 7.1.1.7]
atpA (OG417_09695): F0F1 ATP synthase subunit alpha [K02111; EC 7.1.2.2, 7.2.2.1]
atpD (OG417_09705): F0F1 ATP synthase subunit beta [K02112; EC 7.1.2.2, 7.2.2.1]
OG417_09700: F0F1 ATP synthase subunit gamma [K02115]
OG417_09690: F0F1 ATP synthase subunit delta [K02113]
OG417_09710: F0F1 ATP synthase subunit epsilon [K02114]
atpB (OG417_09675): F0F1 ATP synthase subunit A [K02108]
atpB (OG417_13375): F0F1 ATP synthase subunit A [K02108]
OG417_09685: F0F1 ATP synthase subunit B [K02109]
atpE (OG417_09680): ATP synthase F0 subunit C [K02110]
OG417_02395: V-type ATP synthase subunit A [K02117; EC 7.1.2.2, 7.2.2.1]
OG417_02390: V-type ATP synthase subunit B [K02118]
OG417_02385: V-type ATP synthase subunit D [K02120]
OG417_02410: hypothetical protein [K02123]
OG417_02405: ATP synthase subunit C [K02124]
OG417_24175: inorganic diphosphatase [K01507; EC 3.6.1.1]
OG417_50075: inorganic diphosphatase [K01507; EC 3.6.1.1]
OG417_06700: RNA degradosome polyphosphate kinase [K00937; EC 2.7.4.1]

Name of this pathway: Oxidative phosphorylation - Actinoallomurus sp. NBC_01490
KEGG pathway actq00190
Class: Metabolism > Energy metabolism

## Modules complete in this genome
NADH:quinone oxidoreductase, prokaryotes (M00144)
Cytochrome bc1 complex respiratory unit (M00151)
Cytochrome c oxidase, prokaryotes (M00155)
F-type ATPase, prokaryotes and chloroplasts (M00157)
